Organism: Trifolium pratense
Source: MapMan bin assignment (PLAZA 5.0)

Asparagine (12):
TPR.G17849, TPR.G19354, TPR.G2015, TPR.G2026, TPR.G20565, TPR.G20568, TPR.G27814, TPR.G29022, TPR.G3515, TPR.G3764, TPR.G8487, TPR.G9791

Acids (50):
TPR.G10514, TPR.G11574, TPR.G11916, TPR.G1217, TPR.G14204, TPR.G14245, TPR.G16630, TPR.G17473, TPR.G17479, TPR.G17482, TPR.G17874, TPR.G18636, TPR.G19078, TPR.G19271, TPR.G21324, TPR.G21332, TPR.G21333, TPR.G21455, TPR.G22093, TPR.G22333, TPR.G22338, TPR.G24319, TPR.G24891, TPR.G26087, TPR.G26124,
TPR.G26912, TPR.G27860, TPR.G27961, TPR.G29878, TPR.G29960, TPR.G30214, TPR.G30672, TPR.G30756, TPR.G3238, TPR.G3239, TPR.G33603, TPR.G34801, TPR.G34814, TPR.G36674, TPR.G36762, TPR.G37915, TPR.G38481, TPR.G5068, TPR.G5084, TPR.G5956, TPR.G6603, TPR.G6794, TPR.G7973, TPR.G8810, TPR.G9441

MapMan bin: Amino acid metabolism > biosynthesis > aspartate family
Identifier: 4.1.2
Parent bin: Amino acid metabolism > biosynthesis
Child terms with annotated genes: Amino acid metabolism > biosynthesis > aspartate family > asparagine (12); Amino acid metabolism > biosynthesis > aspartate family > aspartate-derived amino acids (50)
